MapMan bin: Cell cycle organisation > DNA replication > elongation > DNA polymerase epsilon complex
Species: Oryza brachyantha
Database: MapMan bin assignment (PLAZA 5.0)
Identifier: 13.2.3.3
Parent bin: Cell cycle organisation > DNA replication > elongation
Child terms with annotated genes: Cell cycle organisation > DNA replication > elongation > DNA polymerase epsilon complex > catalytic component POL2/POLE1 (1); Cell cycle organisation > DNA replication > elongation > DNA polymerase epsilon complex > non-catalytic component Dpb2 (1); Cell cycle organisation > DNA replication > elongation > DNA polymerase epsilon complex > non-catalytic component Dpb4 (1)

Cell cycle organisation > DNA replication > elongation > DNA polymerase epsilon complex > catalytic component POL2/POLE1 (1):
- OB02G25820

Cell cycle organisation > DNA replication > elongation > DNA polymerase epsilon complex > non-catalytic component Dpb2 (1):
- LOC102707701 (DNA polymerase epsilon subunit B)

Cell cycle organisation > DNA replication > elongation > DNA polymerase epsilon complex > non-catalytic component Dpb4 (1):
- LOC102717740 (DNA polymerase epsilon subunit 3-like)
